Organism: Saccharum spontaneum
Source: MapMan bin assignment (PLAZA 5.0)

Component (6):
Sspon.03G0026770-1B, Sspon.03G0026770-3D, Sspon.03G0026760-1B, Sspon.03G0026770-2C, Sspon.03G0026760-2C, Sspon.03G0026760-3D

Component (4):
Sspon.05G0002390-4D, Sspon.05G0002390-3C, Sspon.05G0002390-1A, Sspon.05G0002390-2B

MapMan bin: Cell cycle organisation > mitosis and meiosis > meiotic recombination > meiotic crossover > class II interference-insensitive crossover pathway > MUS81-dependent pathway > MUS81-EME1 Holliday junction cleavage heterodimer
Identifier: 13.3.5.5.2.1.1
Parent bin: Cell cycle organisation > mitosis and meiosis > meiotic recombination > meiotic crossover > class II interference-insensitive crossover pathway > MUS81-dependent pathway
Child terms with annotated genes: Cell cycle organisation > mitosis and meiosis > meiotic recombination > meiotic crossover > class II interference-insensitive crossover pathway > MUS81-dependent pathway > MUS81-EME1 Holliday junction cleavage heterodimer > component MUS81 (6); Cell cycle organisation > mitosis and meiosis > meiotic recombination > meiotic crossover > class II interference-insensitive crossover pathway > MUS81-dependent pathway > MUS81-EME1 Holliday junction cleavage heterodimer > component EME1 (4)
